Pyruvate oxidation in Maioricimonas rarisocia Mal4

Genome GCF_007747795.1 (Planctomycetota); 7 of 10 orthologous groups present.

- AceF, Pyruvate/2-oxoglutarate dehydrogenase complex, dihydrolipoamide acyltransferase (E2) component (COG0508; EC 2.3.1.12): Mal4_RS13010 (WP_145369653.1, 400 aa), Mal4_RS14965 (WP_197443497.1, 88 aa), Mal4_RS15410 (WP_231746538.1, 576 aa)
  N(6)-[(R)-dihydrolipoyl]-L-lysyl-[protein] + acetyl-CoA = N(6)-[(R)-S(8)-acetyldihydrolipoyl]-L-lysyl-[protein] + CoA
- PorA, Pyruvate:ferredoxin oxidoreductase or related 2-oxoacid:ferredoxin oxidoreductase, alpha subunit (COG0674; EC 1.2.7.1): Mal4_RS17965 (WP_145370551.1, 625 aa), Mal4_RS26200 (WP_145372270.1, 1198 aa)
  2 oxidized [2Fe-2S]-[ferredoxin] + pyruvate + CoA = 2 reduced [2Fe-2S]-[ferredoxin] + acetyl-CoA + CO2 + H(+)
- PorB, Pyruvate:ferredoxin oxidoreductase or related 2-oxoacid:ferredoxin oxidoreductase, beta subunit (COG1013; EC 1.2.7.1): Mal4_RS17970 (WP_145370552.1, 340 aa), Mal4_RS26200 (WP_145372270.1, 1198 aa)
  2 oxidized [2Fe-2S]-[ferredoxin] + pyruvate + CoA = 2 reduced [2Fe-2S]-[ferredoxin] + acetyl-CoA + CO2 + H(+)
- PorG, Pyruvate:ferredoxin oxidoreductase or related 2-oxoacid:ferredoxin oxidoreductase, gamma subunit (COG1014; EC 1.2.7.1): Mal4_RS17965 (WP_145370551.1, 625 aa), Mal4_RS26200 (WP_145372270.1, 1198 aa)
  2 oxidized [2Fe-2S]-[ferredoxin] + pyruvate + CoA = 2 reduced [2Fe-2S]-[ferredoxin] + acetyl-CoA + CO2 + H(+)
- PorD, Pyruvate:ferredoxin oxidoreductase or related 2-oxoacid:ferredoxin oxidoreductase, delta subunit (COG1144; EC 1.2.7.1): Mal4_RS07810 (WP_145368088.1, 361 aa)
  2 oxidized [2Fe-2S]-[ferredoxin] + pyruvate + CoA = 2 reduced [2Fe-2S]-[ferredoxin] + acetyl-CoA + CO2 + H(+)
- AceE, Pyruvate dehydrogenase complex, dehydrogenase (E1) component (COG2609; EC 1.2.4.1): Mal4_RS17800 (WP_145370522.1, 899 aa)
  N(6)-[(R)-lipoyl]-L-lysyl-[protein] + pyruvate + H(+) = N(6)-[(R)-S(8)-acetyldihydrolipoyl]-L-lysyl-[protein] + CO2
- PDC1, TPP-dependent 2-oxoacid decarboxylase, includes indolepyruvate decarboxylase (COG3961; EC 4.1.1.1): Mal4_RS16990 (WP_145370375.1, 579 aa)
  a 2-oxocarboxylate + H(+) = an aldehyde + CO2
Not found in this genome: AcoB (COG0022), AcoA (COG1071), PflD (COG1882)
